# Multi-process regulation > Programmed Cell Death (PCD) system > PCD regulatory protein (CAD1)

Organism: Solanum tuberosum
Source: MapMan bin assignment (PLAZA 5.0)

Genes assigned to this bin (3):
- LOC102587695 (MACPF domain-containing protein CAD1-like)
- LOC102588070 (MACPF domain-containing protein CAD1)
- PGSC0003DMG400008405

Identifier: 27.2.11
Parent bin: Multi-process regulation > Programmed Cell Death (PCD) system
